Organism: Phyllostachys edulis
Source: MapMan bin assignment (PLAZA 5.0)

Component VPS20 (4):
PH02Gene33325, PH02Gene13990, PH02Gene46119, PH02Gene49668

Component VPS32/SNF7 (9):
PH02Gene31967, PH02Gene05534, PH02Gene30797, PH02Gene13949, PH02Gene03436, PH02Gene50729, PH02Gene41435, PH02Gene29855, PH02Gene46049

Component VPS2/CHMP2 (7):
PH02Gene15163, PH02Gene19331, PH02Gene33691, PH02Gene35942, PH02Gene35943, PH02Gene38006, PH02Gene47230

Component VPS24 (2):
PH02Gene43776, PH02Gene41284

Associated component VPS46/CHMP1 (2):
PH02Gene11192, PH02Gene13891

Associated component VPS60 (3):
PH02Gene27574, PH02Gene07416, PH02Gene25729

Associated component FREE1 (4):
PH02Gene31930, PH02Gene29469, PH02Gene37858, PH02Gene17878

Regulatory component PROS (2):
PH02Gene12584, PH02Gene26891

MapMan bin: Vesicle trafficking > endocytic trafficking > ESCRT-mediated sorting > ESCRT-III complex
Identifier: 22.4.1.3
Parent bin: Vesicle trafficking > endocytic trafficking > ESCRT-mediated sorting
Child terms with annotated genes: Vesicle trafficking > endocytic trafficking > ESCRT-mediated sorting > ESCRT-III complex > component VPS20 (4); Vesicle trafficking > endocytic trafficking > ESCRT-mediated sorting > ESCRT-III complex > component VPS32/SNF7 (9); Vesicle trafficking > endocytic trafficking > ESCRT-mediated sorting > ESCRT-III complex > component VPS2/CHMP2 (7); Vesicle trafficking > endocytic trafficking > ESCRT-mediated sorting > ESCRT-III complex > component VPS24 (2); Vesicle trafficking > endocytic trafficking > ESCRT-mediated sorting > ESCRT-III complex > associated component VPS46/CHMP1 (2); Vesicle trafficking > endocytic trafficking > ESCRT-mediated sorting > ESCRT-III complex > associated component VPS60 (3); Vesicle trafficking > endocytic trafficking > ESCRT-mediated sorting > ESCRT-III complex > associated component FREE1 (4); Vesicle trafficking > endocytic trafficking > ESCRT-mediated sorting > ESCRT-III complex > regulatory component PROS (2)
